Tyrosine, Tryptophan, and Phenylalanine Metabolism in Asticcacaulis excentricus CB 48
Subsystem of EMBL GEMs Asticcacaulis excentricus CB 48, a genome-scale metabolic model of Asticcacaulis excentricus CB 48. It holds 19 reactions and 22 genes.
The model file names no subsystems; reactions are grouped by the subsystem or pathway that their identifiers have in BiGG, VMH, KEGG or MetaCyc, so a group may be only a fragment of its pathway.

- D-Erythrose 4-phosphate + H2O + Phosphoenolpyruvate -> 2-Dehydro-3-deoxy-D-arabino-heptonate 7-phosphate + Phosphate in the cytosol. 3-deoxy-D-arabino-heptulosonate 7-phosphate synthetase (EC 2.5.1.54), encoded by WP_013479010.1.
- 2-Dehydro-3-deoxy-D-arabino-heptonate 7-phosphate -> 3-Dehydroquinate + Phosphate in the cytosol. 3-dehydroquinate synthase (EC 4.2.3.4), encoded by WP_013480897.1.
- 3-Dehydroquinate -> 3-Dehydroshikimate + H2O in the cytosol. 3-dehydroquinate dehydratase, irreversible (EC 4.2.1.10), encoded by WP_013480465.1.
- 3-Dehydroshikimate + H+ + NADPH <-> NADP+ + Shikimate in the cytosol. Shikimate dehydrogenase (EC 1.1.1.282), encoded by WP_013477685.1.
- ATP + Shikimate -> ADP + H+ + Shikimate 5-phosphate in the cytosol. Shikimate kinase (EC 2.7.1.71), encoded by WP_013480898.1.
- Phosphoenolpyruvate + Shikimate 5-phosphate <-> 5-O-(1-Carboxyvinyl)-3-phosphoshikimate + Phosphate in the cytosol. 3-phosphoshikimate 1-carboxyvinyltransferase (EC 2.5.1.19), encoded by WP_013479429.1.
- 5-O-(1-Carboxyvinyl)-3-phosphoshikimate -> Chorismate + Phosphate in the cytosol. Chorismate synthase (EC 4.2.3.5), encoded by WP_013480927.1.
- Chorismate + L-Glutamine -> Anthranilate + L-Glutamate + H+ + Pyruvate in the cytosol. Anthranilate synthase (EC 4.1.3.27), encoded by WP_013480360.1 or (WP_013480326.1 and WP_013480360.1).
- Anthranilate + 5-Phospho-alpha-D-ribose 1-diphosphate -> Diphosphate + N-(5-Phospho-D-ribosyl)anthranilate in the cytosol. Anthranilate phosphoribosyltransferase (EC 2.4.2.18), encoded by WP_013480325.1.
- N-(5-Phospho-D-ribosyl)anthranilate -> 1-(2-Carboxyphenylamino)-1-deoxy-D-ribulose 5-phosphate in the cytosol. Phosphoribosylanthranilate isomerase (irreversible) (EC 5.3.1.24), encoded by WP_013479841.1.
- 1-(2-Carboxyphenylamino)-1-deoxy-D-ribulose 5-phosphate + H+ -> C'-(3-Indolyl)-glycerol 3-phosphate + CO2 + H2O in the cytosol. Indole-3-glycerol-phosphate synthase (EC 4.1.1.48), encoded by WP_013480324.1.
- C'-(3-Indolyl)-glycerol 3-phosphate + L-Serine -> Glyceraldehyde 3-phosphate + H2O + L-Tryptophan in the cytosol. Tryptophan synthase (indoleglycerol phosphate) (EC 4.2.1.20), encoded by WP_013479839.1 and WP_049781713.1.
- C'-(3-Indolyl)-glycerol 3-phosphate -> Glyceraldehyde 3-phosphate + Indole in the cytosol. Tryptophan synthase (indoleglycerol phosphate) (EC 4.2.1.20), encoded by WP_013479839.1.
- Indole + L-Serine -> H2O + L-Tryptophan in the cytosol. Tryptophan synthase (indole) (EC 4.2.1.20), encoded by WP_049781713.1.
- 2-Oxoglutarate + L-Phenylalanine <-> L-Glutamate + Phenylpyruvate in the cytosol. Phenylalanine transaminase (EC 2.6.1.9), encoded by WP_013478020.1 or WP_013478230.1 or WP_013478381.1 or WP_013478806.1 or WP_013480750.1.
- 2-Oxoglutarate + L-Tyrosine <-> 3-(4-Hydroxyphenyl)pyruvate + L-Glutamate in the cytosol. Tyrosine transaminase (EC 2.6.1.1, 2.6.1.5, 2.6.1.57), encoded by WP_013478020.1 or WP_013478381.1 or WP_013478806.1 or WP_013480750.1.
- Chorismate -> Prephenate in the cytosol. Chorismate mutase (EC 5.4.99.5), encoded by WP_013477968.1 or WP_013478019.1.
- NAD+ + Prephenate -> 3-(4-Hydroxyphenyl)pyruvate + CO2 + NADH in the cytosol. Prephenate dehydrogenase (EC 1.3.1.12), encoded by WP_013480686.1.
- H+ + Prephenate -> CO2 + H2O + Phenylpyruvate in the cytosol. Prephenate dehydratase (EC 4.2.1.91), encoded by WP_013477968.1 or WP_013478019.1.